Organism: Oryza minuta

Inferred computationally, by protein orthology, from the curated rice pathway; names of forms and residue numbers follow that pathway's proteins.

Steps in order:

(1) Mannokinase
Man + ATP → Man6P + ADP
Compartment: cytosol
Catalyst: MiLcomp141363_c1_seq1, mannokinase activity (EC 2.7.1.7)
Where:
  Man = D-mannopyranose
  Man6P = D-mannopyranose 6-phosphate(2-)
Leads to: step 2
Leads on, in another pathway, to: Conversion of M6P to M1P; Conversion of F6P to M6P

(2) mannose-6-phosphate->fructose-6-phosphate
Man6P → Fru(6)P
Compartment: cytosol
Where:
  Fru(6)P = beta-D-fructofuranose 6-phosphate(2-)
Follows, from another pathway: Conversion of G6P to F6P

Members (1): MiLcomp141363_c1_seq1

Name of the pathway: Mannose degradation
Plant Reactome R-OMI-1119595; GO: mannose catabolic process (GO:0019309)

Part of: Carbohydrate metabolism